Organism: Limosilactobacillus secaliphilus. Proteins placed by automatic annotation (unreviewed entries).

Member: galactokinase (EC 2.7.1.6). Genes: galK (IV45_GL000959, A0A0R2IAQ0)
  alpha-D-galactose + ATP = alpha-D-galactose 1-phosphate + ADP + H(+) [RHEA:13553]
Member: UDP-glucose--hexose-1-phosphate uridylyltransferase (EC 2.7.7.12). Genes: galT (IV45_GL000958, A0A0R2I848)
  alpha-D-galactose 1-phosphate + UDP-alpha-D-glucose = alpha-D-glucose 1-phosphate + UDP-alpha-D-galactose [RHEA:13989]
Member: UDP-glucose 4-epimerase (EC 5.1.3.2). Genes: IV45_GL001306 (A0A0R2IA68)
  UDP-alpha-D-glucose = UDP-alpha-D-galactose [RHEA:22168]

Pathway: galactose metabolism (carbohydrate metabolism) in Limosilactobacillus secaliphilus.
